Lysine degradation - Leishmania donovani
KEGG pathway ldo00310
Organism: Leishmania donovani (Eukaryotes > Protists > Euglenozoa > Kinetoplasts)
The steps and any description are KEGG's general ones. This genome's genes are matched to them by orthology.
Class: Metabolism > Amino acid metabolism

## Reactions
5-Oxopentanoate <=> Glutarate. 5-Oxopentanoate + NAD+ + H2O <=> Glutarate + NADH + H+ (R02401, EC 1.2.1.20). Catalysed by succinate-semialdehyde dehydrogenase / glutarate-semialdehyde dehydrogenase: LDBPK_361840.
Crotonoyl-CoA => (S)-3-Hydroxybutanoyl-CoA. (S)-3-Hydroxybutanoyl-CoA <=> Crotonoyl-CoA + H2O (R03026, EC 4.2.1.17). Catalysed by enoyl-CoA hydratase: LDBPK_292420.
(S)-3-Hydroxybutanoyl-CoA <=> Acetoacetyl-CoA. (S)-3-Hydroxybutanoyl-CoA + NAD+ <=> Acetoacetyl-CoA + NADH + H+ (R01975, EC 1.1.1.35). Catalysed by 3-hydroxyacyl-CoA dehydrogenase: LDBPK_361200.
[Dihydrolipoyllysine-residue succinyltransferase] S-glutaryldihydrolipoyllysine => Glutaryl-CoA. Glutaryl-CoA + Enzyme N6-(dihydrolipoyl)lysine <=> CoA + [Dihydrolipoyllysine-residue succinyltransferase] S-glutaryldihydrolipoyllysine (R02571, EC 2.3.1.61). Catalysed by 2-oxoglutarate dehydrogenase E2 component (dihydrolipoamide succinyltransferase): LDBPK_282600.
Enzyme N6-(dihydrolipoyl)lysine => Enzyme N6-(lipoyl)lysine. Enzyme N6-(dihydrolipoyl)lysine + NAD+ <=> Enzyme N6-(lipoyl)lysine + NADH + H+ (R07618, EC 1.8.1.4). Catalysed by dihydrolipoyl dehydrogenase: LDBPK_323510, LDBPK_312710, LDBPK_312720, LDBPK_291950.
4-Trimethylammoniobutanal => 4-Trimethylammoniobutanoate. 4-Trimethylammoniobutanal + NAD+ + H2O <=> 4-Trimethylammoniobutanoate + NADH + H+ (R03283, EC 1.2.1.3). Catalysed by aldehyde dehydrogenase (NAD+): LDBPK_251160.
